MapMan bin: Lipid metabolism > fatty acid metabolism > fatty acid degradation > auxiliary degradation activities
Species: Chenopodium quinoa
Database: MapMan bin assignment (MapMan store resource 546)
Identifier: 5.1.9.5
Parent bin: Lipid metabolism > fatty acid metabolism > fatty acid degradation
Child terms with annotated genes: Lipid metabolism > fatty acid metabolism > fatty acid degradation > auxiliary degradation activities > dodecenoyl-CoA isomerase (5); Lipid metabolism > fatty acid metabolism > fatty acid degradation > auxiliary degradation activities > dienoyl-CoA isomerase (2); Lipid metabolism > fatty acid metabolism > fatty acid degradation > auxiliary degradation activities > dienoyl-CoA reductase (1); Lipid metabolism > fatty acid metabolism > fatty acid degradation > auxiliary degradation activities > acyl-CoA thioesterase (11)

Lipid metabolism > fatty acid metabolism > fatty acid degradation > auxiliary degradation activities > dodecenoyl-CoA isomerase (5):
- aur62026303-ra
- aur62040960-ra
- aur62026498-ra
- aur62038370-ra
- aur62026501-ra

Lipid metabolism > fatty acid metabolism > fatty acid degradation > auxiliary degradation activities > dienoyl-CoA isomerase (2):
aur62005679-ra, aur62028876-ra

Lipid metabolism > fatty acid metabolism > fatty acid degradation > auxiliary degradation activities > dienoyl-CoA reductase (1):
- aur62032089-ra

Lipid metabolism > fatty acid metabolism > fatty acid degradation > auxiliary degradation activities > acyl-CoA thioesterase (11):
- aur62044554-ra
- aur62034133-ra
- aur62023875-ra
- aur62044675-ra
- aur62034132-ra
- aur62002850-ra
- aur62022280-ra
- aur62034134-ra
- aur62022283-ra
- aur62037321-ra
- aur62044553-ra
